MapMan bin: Coenzyme metabolism > FMN/FAD biosynthesis > pyrimidine deaminase (PyrD)
Species: Carica papaya
Database: MapMan bin assignment (PLAZA 5.0)
Identifier: 7.10.4
Parent bin: Coenzyme metabolism > FMN/FAD biosynthesis

Genes assigned to this bin (1):
- Cpa.g.c27491.2
